2-deoxy-D-ribose 1-phosphate degradation in Hymenobacter ginkgonis

Class: Carbohydrate degradation. Proteins placed by automatic annotation (unreviewed entries).

Sub-pathway: D-glyceraldehyde 3-phosphate and acetaldehyde from 2-deoxy-alpha-D-ribose 1-phosphate
Step 2 of 2: deoxyribose-phosphate aldolase (EC 4.1.2.4). Genes: deoC (GO988_18020, A0A7K1TII5)
  2-deoxy-D-ribose 5-phosphate = D-glyceraldehyde 3-phosphate + acetaldehyde [RHEA:12821]
